A KEGG organism pathway
Organism: Oceanotoga sp. DSM 15011 (Prokaryotes > Bacteria > Thermotogota > Oceanotoga)
Derived from the reference map by orthology, which does not show that the pathway is active here.
Only part of this genome's gene assignments is listed here.

Reactions:
  Acetoacetyl-CoA => Acetyl-CoA. 2 Acetyl-CoA <=> CoA + Acetoacetyl-CoA (R00238, EC 2.3.1.9). Catalysed by acetyl-CoA C-acetyltransferase: OF820_00560.
  Enzyme N6-(dihydrolipoyl)lysine => Enzyme N6-(lipoyl)lysine. Enzyme N6-(dihydrolipoyl)lysine + NAD+ <=> Enzyme N6-(lipoyl)lysine + NADH + H+ (R07618, EC 1.8.1.4). Catalysed by dihydrolipoyl dehydrogenase: lpdA (OF820_05495), lpdA (OF820_09875).
  L-Lysine <=> (3S)-3,6-Diaminohexanoate (R00461, EC 5.4.3.2). Catalysed by lysine 2,3-aminomutase: ablA (OF820_10905).
  (3S)-3,6-Diaminohexanoate <=> (3S,5S)-3,5-Diaminohexanoate (R03275, EC 5.4.3.3). Catalysed by beta-lysine 5,6-aminomutase alpha subunit: OF820_10920; beta-lysine 5,6-aminomutase beta subunit: OF820_10925.
  (3S,5S)-3,5-Diaminohexanoate <=> (S)-5-Amino-3-oxohexanoic acid. (3S,5S)-3,5-Diaminohexanoate + H2O + NAD+ <=> (S)-5-Amino-3-oxohexanoic acid + Ammonia + NADH + H+ (R03349, EC 1.4.1.11). Catalysed by L-erythro-3,5-diaminohexanoate dehydrogenase: OF820_10900.
  (S)-5-Amino-3-oxohexanoic acid => Acetoacetate + L-3-Aminobutyryl-CoA. (S)-5-Amino-3-oxohexanoic acid + Acetyl-CoA <=> L-3-Aminobutyryl-CoA + Acetoacetate (R10564, EC 2.3.1.247). Catalysed by 3-keto-5-aminohexanoate cleavage enzyme: OF820_10895.
  L-3-Aminobutyryl-CoA => Crotonoyl-CoA. L-3-Aminobutyryl-CoA <=> Crotonoyl-CoA + Ammonia (R03030, EC 4.3.1.14). Catalysed by 3-aminobutyryl-CoA ammonia-lyase: OF820_10890.
  Acetoacetate + Butanoyl-CoA => Acetoacetyl-CoA. Butanoyl-CoA + Acetoacetate <=> Butanoic acid + Acetoacetyl-CoA (R01365, EC 2.8.3.9). Catalysed by acetate CoA/acetoacetate CoA-transferase alpha subunit: atoD (OF820_05820); acetate CoA/acetoacetate CoA-transferase beta subunit: OF820_05815.
  D-Lysine <=> (2R,5S)-2,5-Diaminohexanoate (R02852, EC 5.4.3.3). Catalysed by beta-lysine 5,6-aminomutase alpha subunit: OF820_10920; beta-lysine 5,6-aminomutase beta subunit: OF820_10925.
  (2R,5S)-2,5-Diaminohexanoate <=> 2-Amino-5-oxohexanoate. (2R,5S)-2,5-Diaminohexanoate + H2O + NAD+ <=> 2-Amino-5-oxohexanoate + Ammonia + NADH + H+ (R04687, EC 1.4.1.12). Catalysed by 2,4-diaminopentanoate dehydrogenase: ord (OF820_08020).
  (2R,5S)-2,5-Diaminohexanoate <=> 2-Amino-5-oxohexanoate. (2R,5S)-2,5-Diaminohexanoate + H2O + NADP+ <=> 2-Amino-5-oxohexanoate + Ammonia + NADPH + H+ (R04688, EC 1.4.1.12). Catalysed by 2,4-diaminopentanoate dehydrogenase: ord.
  4-Trimethylammoniobutanal => 4-Trimethylammoniobutanoate. 4-Trimethylammoniobutanal + NAD+ + H2O <=> 4-Trimethylammoniobutanoate + NADH + H+ (R03283, EC 1.2.1.3). Catalysed by aldehyde dehydrogenase (NAD+): OF820_07050.

This pathway is Lysine degradation - Oceanotoga sp. DSM 15011.
KEGG pathway ocs00310
Class: Metabolism > Amino acid metabolism
